Pathway: Porphyrin metabolism - Streptomyces lincolnensis
KEGG pathway sls00860
Organism: Streptomyces lincolnensis (Prokaryotes > Bacteria > Actinomycetota > Streptomyces)
Genes are placed on KEGG's reference pathway by orthology. The organism may not use every step.
Class: Metabolism > Metabolism of cofactors and vitamins

## Cobalamin biosynthesis, cobyrinate a,c-diamide => cobalamin (module M00122, complete in this genome)
Step 1: Cob(II)yrinate a,c diamide => Adenosyl cobyrinate a,c diamide. 2 ATP + 2 Cob(II)yrinate a,c diamide + [Reduced NADPH---hemoprotein reductase] <=> 2 Triphosphate + 2 Adenosyl cobyrinate a,c diamide + [Oxidized NADPH---hemoprotein reductase] (R12184, EC 2.5.1.17). Catalysed by cob(I)alamin adenosyltransferase: SLINC_5772; cob(I)alamin adenosyltransferase: SLINC_2115.
Step 2: Adenosyl cobyrinate a,c diamide => Adenosyl cobyrinate hexaamide. Adenosyl cobyrinate a,c diamide + 4 L-Glutamine + 4 ATP + 4 H2O <=> Adenosyl cobyrinate hexaamide + 4 L-Glutamate + 4 Orthophosphate + 4 ADP (R05225, EC 6.3.5.10). Catalysed by adenosylcobyric acid synthase: SLINC_2112.
Step 3: Adenosyl cobyrinate hexaamide => Adenosyl cobinamide. ATP + Adenosyl cobyrinate hexaamide + (R)-1-Aminopropan-2-ol <=> ADP + Orthophosphate + Adenosyl cobinamide (R07302, EC 6.3.1.10). Catalysed by adenosylcobinamide-phosphate synthase: SLINC_2111.
Step 4: Adenosyl cobinamide => Adenosyl cobinamide phosphate. Adenosyl cobinamide + ATP <=> Adenosyl cobinamide phosphate + ADP (R05221, EC 2.7.1.156). Catalysed by adenosylcobinamide kinase / adenosylcobinamide-phosphate guanylyltransferase: SLINC_2503. Alternatively: Adenosyl cobinamide + GTP <=> Adenosyl cobinamide phosphate + GDP (R06558, EC 2.7.1.156). Catalysed by adenosylcobinamide kinase / adenosylcobinamide-phosphate guanylyltransferase: SLINC_2503.
  Alternative to steps 3-4: Adenosyl cobyrinate hexaamide => Adenosyl cobinamide phosphate. Adenosyl cobyrinate hexaamide + D-1-Aminopropan-2-ol O-phosphate + ATP <=> Adenosyl cobinamide phosphate + ADP + Orthophosphate (R06529, EC 6.3.1.10). Catalysed by adenosylcobinamide-phosphate synthase: SLINC_2111.
Step 5: Adenosyl cobinamide phosphate => Adenosine-GDP-cobinamide. Adenosyl cobinamide phosphate + GTP <=> Adenosine-GDP-cobinamide + Diphosphate (R05222, EC 2.7.7.62). Catalysed by adenosylcobinamide kinase / adenosylcobinamide-phosphate guanylyltransferase: SLINC_2503.
Step 6: New starting compound: Dimethylbenzimidazole => N1-(5-Phospho-alpha-D-ribosyl)-5,6-dimethylbenzimidazole. Nicotinate D-ribonucleotide + Dimethylbenzimidazole <=> Nicotinate + N1-(5-Phospho-alpha-D-ribosyl)-5,6-dimethylbenzimidazole + H+ (R04148, EC 2.4.2.21). Catalysed by nicotinate-nucleotide--dimethylbenzimidazole phosphoribosyltransferase: SLINC_1743, SLINC_2505.
Step 7: N1-(5-Phospho-alpha-D-ribosyl)-5,6-dimethylbenzimidazole => alpha-Ribazole. N1-(5-Phospho-alpha-D-ribosyl)-5,6-dimethylbenzimidazole + H2O <=> alpha-Ribazole + Orthophosphate (R04594, EC 3.1.3.73). Catalysed by ribonuclease H / adenosylcobalamin/alpha-ribazole phosphatase: SLINC_2633.
Step 8: Adenosine-GDP-cobinamide + alpha-Ribazole => Cobamide coenzyme. Cobamide coenzyme + GMP <=> Adenosine-GDP-cobinamide + alpha-Ribazole (R05223, EC 2.7.8.26). Catalysed by adenosylcobinamide-GDP ribazoletransferase: SLINC_2507.

## Heme biosynthesis, bacteria, glutamyl-tRNA => coproporphyrin III => heme (module M00926, complete in this genome)
Step 1: L-Glutamyl-tRNA(Glu) => (S)-4-Amino-5-oxopentanoate. L-Glutamyl-tRNA(Glu) + NADPH + H+ <=> (S)-4-Amino-5-oxopentanoate + tRNA(Glu) + NADP+ (R04109, EC 1.2.1.70). Catalysed by glutamyl-tRNA reductase: SLINC_4834.
Step 2: (S)-4-Amino-5-oxopentanoate => 5-Aminolevulinate. 5-Aminolevulinate <=> (S)-4-Amino-5-oxopentanoate (R02272, EC 5.4.3.8). Catalysed by glutamate-1-semialdehyde 2,1-aminomutase: SLINC_4887, SLINC_8159.
Step 3: 5-Aminolevulinate => Porphobilinogen. 2 5-Aminolevulinate <=> Porphobilinogen + 2 H2O (R00036, EC 4.2.1.24). Catalysed by porphobilinogen synthase: SLINC_4838.
Step 4: Porphobilinogen => Hydroxymethylbilane. 4 Porphobilinogen + H2O <=> Hydroxymethylbilane + 4 Ammonia (R00084, EC 2.5.1.61). Catalysed by hydroxymethylbilane synthase: SLINC_0412, SLINC_4835.
Step 5: Hydroxymethylbilane => Uroporphyrinogen III. Hydroxymethylbilane <=> Uroporphyrinogen III + H2O (R03165, EC 4.2.1.75). Catalysed by uroporphyrinogen-III synthase: SLINC_3363; uroporphyrinogen III methyltransferase / synthase: SLINC_4836.
Step 6: Uroporphyrinogen III => Coproporphyrinogen III. Uroporphyrinogen III <=> Coproporphyrinogen III + 4 CO2 (R03197, EC 4.1.1.37). Catalysed by uroporphyrinogen decarboxylase: SLINC_6416.
Step 7: Coproporphyrinogen III => Coproporphyrin III. Coproporphyrinogen III + 3 Oxygen <=> Coproporphyrin III + 3 Hydrogen peroxide (R04178, EC 1.3.3.15). Catalysed by protoporphyrinogen/coproporphyrinogen III oxidase: SLINC_6445.
Step 8: Coproporphyrin III => Fe-coproporphyrin III. Fe-coproporphyrin III + 2 H+ <=> Coproporphyrin III + Fe2+ (R11329, EC 4.99.1.9). Catalysed by protoporphyrin/coproporphyrin ferrochelatase: SLINC_6264.
Step 9: Fe-coproporphyrin III => Heme. Fe-coproporphyrin III + 2 Hydrogen peroxide <=> Heme + 2 CO2 + 4 H2O (R11522, EC 1.3.98.5). Catalysed by hydrogen peroxide-dependent heme synthase: SLINC_6446.

## Siroheme biosynthesis, glutamyl-tRNA => siroheme (module M00846, complete in this genome)
Step 1: L-Glutamyl-tRNA(Glu) => (S)-4-Amino-5-oxopentanoate. Reaction R04109 (SLINC_4834), as in step 1 of module M00926.
Step 2: (S)-4-Amino-5-oxopentanoate => 5-Aminolevulinate. Reaction R02272 (SLINC_4887, SLINC_8159), as in step 2 of module M00926.
Step 3: 5-Aminolevulinate => Porphobilinogen. Reaction R00036 (SLINC_4838), as in step 3 of module M00926.
Step 4: Porphobilinogen => Hydroxymethylbilane. Reaction R00084 (SLINC_0412, SLINC_4835), as in step 4 of module M00926.
Step 5: Hydroxymethylbilane => Uroporphyrinogen III. Reaction R03165 (SLINC_3363, SLINC_4836), as in step 5 of module M00926.
Step 6: Uroporphyrinogen III => Precorrin 2. 2 S-Adenosyl-L-methionine + Uroporphyrinogen III <=> 2 S-Adenosyl-L-homocysteine + Precorrin 2 (R03194, EC 2.1.1.107). Catalysed by uroporphyrin-III C-methyltransferase / precorrin-2 dehydrogenase / sirohydrochlorin ferrochelatase: SLINC_1742; uroporphyrinogen III methyltransferase / synthase: SLINC_4836.
Step 7: Precorrin 2 => Sirohydrochlorin. Precorrin 2 + NAD+ <=> Sirohydrochlorin + NADH + H+ (R03947, EC 1.3.1.76). Catalysed by uroporphyrin-III C-methyltransferase / precorrin-2 dehydrogenase / sirohydrochlorin ferrochelatase: SLINC_1742.
Step 8: Sirohydrochlorin => Siroheme. Siroheme + 2 H+ <=> Fe2+ + Sirohydrochlorin (R02864, EC 4.99.1.4). Catalysed by uroporphyrin-III C-methyltransferase / precorrin-2 dehydrogenase / sirohydrochlorin ferrochelatase: SLINC_1742.

## Cobalamin biosynthesis, anaerobic, uroporphyrinogen III => sirohydrochlorin => cobyrinate a,c-diamide (module M00924, partly present)
Step 1: Uroporphyrinogen III => Precorrin 2. Reaction R03194 (SLINC_1742, SLINC_4836), as in step 6 of module M00846.
Step 2: Precorrin 2 => Sirohydrochlorin. Reaction R03947 (SLINC_1742), as in step 7 of module M00846.
Step 3: Sirohydrochlorin => Cobalt-sirohydrochlorin. Sirohydrochlorin + Cobalt ion <=> Cobalt-sirohydrochlorin + 2 H+ (R05807, EC 4.99.1.3). Catalysed by sirohydrochlorin cobaltochelatase: SLINC_2123.
Step 4: Cobalt-sirohydrochlorin => Cobalt-factor III. Cobalt-sirohydrochlorin + S-Adenosyl-L-methionine <=> Cobalt-factor III + S-Adenosyl-L-homocysteine (R05808, EC 2.1.1.151). Catalysed by precorrin-2/cobalt-factor-2 C20-methyltransferase: SLINC_2117.
Step 5: Cobalt-factor III => Cobalt-precorrin 4. S-Adenosyl-L-methionine + Cobalt-factor III + Reduced acceptor <=> S-Adenosyl-L-homocysteine + Cobalt-precorrin 4 + Acceptor (R11580, EC 2.1.1.272). Catalysed by cobalt-precorrin 5A hydrolase / cobalt-factor III methyltransferase / precorrin-3B C17-methyltransferase: SLINC_2121.
Step 6: Cobalt-precorrin 4 => Cobalt-precorrin 5A. Cobalt-precorrin 4 + S-Adenosyl-L-methionine <=> Cobalt-precorrin 5A + S-Adenosyl-L-homocysteine (R05810, EC 2.1.1.271). Catalysed by precorrin-4/cobalt-precorrin-4 C11-methyltransferase: SLINC_2119.
Step 7: Cobalt-precorrin 5A => Cobalt-precorrin 5B. Cobalt-precorrin 5A + H2O <=> Cobalt-precorrin 5B + Acetaldehyde (R07772, EC 3.7.1.12). Catalysed by cobalt-precorrin 5A hydrolase / cobalt-factor III methyltransferase / precorrin-3B C17-methyltransferase: SLINC_2121.
Step 8: Cobalt-precorrin 5B => Cobalt-precorrin 6. Reaction R07773. No gene is listed for this step.
Step 9: Cobalt-precorrin 6 => Cobalt-dihydro-precorrin 6. Cobalt-precorrin 6 + NADH + H+ <=> Cobalt-dihydro-precorrin 6 + NAD+ (R05812, EC 1.3.1.106). Catalysed by precorrin-6A/cobalt-precorrin-6A reductase: SLINC_7257.
Step 10: Cobalt-dihydro-precorrin 6 => Cobalt-precorrin 7. Cobalt-dihydro-precorrin 6 + S-Adenosyl-L-methionine <=> Cobalt-precorrin 7 + S-Adenosyl-L-homocysteine + CO2 (R07774, EC 2.1.1.196). Catalysed by precorrin-6B C5,15-methyltransferase / cobalt-precorrin-6B C5,C15-methyltransferase: SLINC_1744, SLINC_2120.
Step 11: Cobalt-precorrin 7 => Cobalt-precorrin 8. Cobalt-precorrin 7 + S-Adenosyl-L-methionine <=> Cobalt-precorrin 8 + S-Adenosyl-L-homocysteine (R07775, EC 2.1.1.289). Catalysed by precorrin-6B C5,15-methyltransferase / cobalt-precorrin-6B C5,C15-methyltransferase: SLINC_1744, SLINC_2120.
Step 12: Cobalt-precorrin 8 <=> Cobyrinate (R05814, EC 5.4.99.60). Catalysed by precorrin-8X/cobalt-precorrin-8 methylmutase: SLINC_2122.
Step 13: Cobyrinate => Cob(II)yrinate a,c diamide. Cobyrinate + 2 L-Glutamine + 2 ATP + 2 H2O <=> Cob(II)yrinate a,c diamide + 2 L-Glutamate + 2 ADP + 2 Orthophosphate (R05815, EC 6.3.5.11). Catalysed by cobyrinic acid a,c-diamide synthase: SLINC_2116.

## Heme biosynthesis, plants and bacteria, glutamate => heme (module M00121, partly present)
Step 1: L-Glutamate => L-Glutamyl-tRNA(Glu). tRNA(Glu) + L-Glutamate + ATP <=> L-Glutamyl-tRNA(Glu) + Diphosphate + AMP (R05578, EC 6.1.1.17). Catalysed by glutamyl-tRNA synthetase: SLINC_5989.
Step 2: L-Glutamyl-tRNA(Glu) => (S)-4-Amino-5-oxopentanoate. Reaction R04109 (SLINC_4834), as in step 1 of module M00926.
Step 3: (S)-4-Amino-5-oxopentanoate => 5-Aminolevulinate. Reaction R02272 (SLINC_4887, SLINC_8159), as in step 2 of module M00926.
Step 4: 5-Aminolevulinate => Porphobilinogen. Reaction R00036 (SLINC_4838), as in step 3 of module M00926.
Step 5: Porphobilinogen => Hydroxymethylbilane. Reaction R00084 (SLINC_0412, SLINC_4835), as in step 4 of module M00926.
Step 6: Hydroxymethylbilane => Uroporphyrinogen III. Reaction R03165 (SLINC_3363, SLINC_4836), as in step 5 of module M00926.
Step 7: Uroporphyrinogen III => Coproporphyrinogen III. Reaction R03197 (SLINC_6416), as in step 6 of module M00926.
Step 8: Coproporphyrinogen III => Protoporphyrinogen IX. Reaction R03220 or R06895. No gene is listed for this step.
Step 9: Protoporphyrinogen IX => Protoporphyrin. Protoporphyrinogen IX + 3 Oxygen <=> Protoporphyrin + 3 Hydrogen peroxide (R03222, EC 1.3.3.4). Catalysed by protoporphyrinogen/coproporphyrinogen III oxidase: SLINC_6445. Alternatively: Protoporphyrinogen IX + 3 Quinone <=> Protoporphyrin + 3 Hydroquinone (R09489, EC 1.3.5.3). Catalysed by menaquinone-dependent protoporphyrinogen oxidase: SLINC_7914.
Step 10: Protoporphyrin => Heme. Protoporphyrin + Fe2+ <=> Heme + 2 H+ (R00310, EC 4.98.1.1). Catalysed by protoporphyrin/coproporphyrin ferrochelatase: SLINC_6264.

## Cobalamin biosynthesis, aerobic, uroporphyrinogen III => precorrin 2 => cobyrinate a,c-diamide (module M00925, partly present)
Step 1: Uroporphyrinogen III => Precorrin 2. Reaction R03194 (SLINC_1742, SLINC_4836), as in step 6 of module M00846.
Step 2: Precorrin 2 => Precorrin 3A. S-Adenosyl-L-methionine + Precorrin 2 <=> S-Adenosyl-L-homocysteine + Precorrin 3A + H+ (R03948, EC 2.1.1.130). Catalysed by precorrin-2/cobalt-factor-2 C20-methyltransferase: SLINC_2117.
Step 3: Precorrin 3A => Precorrin 3B. Reaction R05217. No gene is listed for this step.
Step 4: Precorrin 3B => Precorrin 4. S-Adenosyl-L-methionine + Precorrin 3B <=> S-Adenosyl-L-homocysteine + Precorrin 4 (R05180, EC 2.1.1.131). Catalysed by cobalt-precorrin 5A hydrolase / cobalt-factor III methyltransferase / precorrin-3B C17-methyltransferase: SLINC_2121.
Step 5: Precorrin 4 => Precorrin 5. S-Adenosyl-L-methionine + Precorrin 4 <=> S-Adenosyl-L-homocysteine + Precorrin 5 (R05181, EC 2.1.1.133). Catalysed by precorrin-4/cobalt-precorrin-4 C11-methyltransferase: SLINC_2119.
Step 6: Precorrin 5 => Precorrin 6X. Precorrin 6X + Acetate + S-Adenosyl-L-homocysteine <=> Precorrin 5 + S-Adenosyl-L-methionine + H2O (R05219, EC 2.1.1.152). Catalysed by precorrin-6A synthase: SLINC_7259.
Step 7: Precorrin 6X => Precorrin 6Y. Precorrin 6Y + NADP+ <=> Precorrin 6X + NADPH + H+ (R05150, EC 1.3.1.54). Catalysed by precorrin-6A/cobalt-precorrin-6A reductase: SLINC_7257.
Step 8: Precorrin 6Y => Precorrin 8X. 2 S-Adenosyl-L-methionine + Precorrin 6Y <=> 2 S-Adenosyl-L-homocysteine + Precorrin 8X + CO2 (R05149, EC 2.1.1.132). Catalysed by precorrin-6B C5,15-methyltransferase / cobalt-precorrin-6B C5,C15-methyltransferase: SLINC_1744, SLINC_2120.
Step 9: Precorrin 8X <=> Hydrogenobyrinate (R05177, EC 5.4.99.61). Catalysed by precorrin-8X/cobalt-precorrin-8 methylmutase: SLINC_2122.
Step 10: Hydrogenobyrinate => Hydrogenobyrinate a,c diamide. Hydrogenobyrinate + 2 L-Glutamine + 2 ATP + 2 H2O <=> Hydrogenobyrinate a,c diamide + 2 Orthophosphate + 2 L-Glutamate + 2 ADP (R05224, EC 6.3.5.9). Catalysed by cobyrinic acid a,c-diamide synthase: SLINC_2116.
Step 11: Hydrogenobyrinate a,c diamide => Cob(II)yrinate a,c diamide. Hydrogenobyrinate a,c diamide + Cobalt ion + ATP + H2O <=> Cob(II)yrinate a,c diamide + Orthophosphate + ADP + H+ (R05227, EC 6.6.1.2). Catalysed by cobaltochelatase CobN: SLINC_2113.

## Further reactions
  Glycine => 5-Aminolevulinate. Succinyl-CoA + Glycine <=> 5-Aminolevulinate + CoA + CO2 (R00830, EC 2.3.1.37). Catalysed by 5-aminolevulinate synthase: SLINC_6346.
  Cob(I)yrinate a,c diamide => Adenosyl cobyrinate a,c diamide. Cob(I)yrinate a,c diamide + ATP <=> Adenosyl cobyrinate a,c diamide + Triphosphate (R05220, EC 2.5.1.17). Catalysed by cob(I)alamin adenosyltransferase: SLINC_5772; cob(I)alamin adenosyltransferase: SLINC_2115.
  Uroporphyrinogen I => Coproporphyrinogen I. Uroporphyrinogen I <=> Coproporphyrinogen I + 4 CO2 (R04972, EC 4.1.1.37). Catalysed by uroporphyrinogen decarboxylase: SLINC_6416.
  Protoporphyrin => Magnesium protoporphyrin. ATP + Protoporphyrin + Magnesium cation + H2O <=> ADP + Orthophosphate + Magnesium protoporphyrin + 2 H+ (R03877, EC 6.6.1.1). Catalysed by magnesium chelatase subunit D: SLINC_2114, SLINC_5681; magnesium chelatase subunit I: SLINC_5680.
  Fe2+ => Fe3+. Oxygen + 4 Fe2+ + 4 H+ <=> 4 Fe3+ + 2 H2O (R00078, EC 1.16.3.1). Catalysed by bacterioferritin: SLINC_2446.
  Biliverdin => Bilirubin. Bilirubin + Oxidised coenzyme F420-(gamma-Glu)n <=> Biliverdin + Reduced coenzyme F420-(gamma-Glu)n (R12481, EC 1.3.98.-). Catalysed by F420H(2)-dependent biliverdin reductase: SLINC_3106.
  Heme => Heme O. Heme + H2O + trans,trans-Farnesyl diphosphate <=> Heme O + Diphosphate (R07411, EC 2.5.1.141). Catalysed by heme o synthase: SLINC_2230.
  Heme O => Heme A. Heme O + H2O + 2 Acceptor <=> Heme A + 2 Reduced acceptor (R07412, EC 1.17.99.9). Catalysed by heme a synthase: SLINC_2227.
  Heme => Biliverdin + Fe2+. Heme + 6 Reduced ferredoxin + 3 Oxygen + 6 H+ <=> Biliverdin + Fe2+ + CO + 6 Oxidized ferredoxin + 3 H2O (R11579, EC 1.14.15.20). Catalysed by heme oxygenase (biliverdin-producing, ferredoxin): SLINC_2594.
  Cob(I)alamin => Cobamide coenzyme. ATP + Cob(I)alamin <=> Triphosphate + Cobamide coenzyme (R01492, EC 2.5.1.17). Catalysed by cob(I)alamin adenosyltransferase: SLINC_5772; cob(I)alamin adenosyltransferase: SLINC_2115.
  Cobinamide => Adenosyl cobinamide. ATP + Cobinamide <=> Triphosphate + Adenosyl cobinamide (R07268, EC 2.5.1.17). Catalysed by cob(I)alamin adenosyltransferase: SLINC_5772; cob(I)alamin adenosyltransferase: SLINC_2115.

## Modules complete in this genome
  Cobalamin biosynthesis, cobyrinate a,c-diamide => cobalamin (M00122)
  Siroheme biosynthesis, glutamyl-tRNA => siroheme (M00846)
  Heme biosynthesis, bacteria, glutamyl-tRNA => coproporphyrin III => heme (M00926)
